Phospholipid metabolism in Sphingobacterium paramultivorum

Class: Lipid metabolism. Proteins placed by automatic annotation (unreviewed entries).

Member: acyl phosphate:glycerol-3-phosphate acyltransferase (EC 2.3.1.275). Genes: plsY (HS960_26120, A0A7G5EA79)
  an acyl phosphate + sn-glycerol 3-phosphate = a 1-acyl-sn-glycero-3-phosphate + phosphate [RHEA:34075]
Member: phosphate acyltransferase (EC 2.3.1.274). Genes: plsX (HS960_16415, A0A7G5E565)
  a fatty acyl-[ACP] + phosphate = an acyl phosphate + holo-[ACP] [RHEA:42292]
